MapMan bin: RNA processing > RNA modification > tRNA methylation > tRNA cytidine-methyltransferase (TRM4)
Species: Secale cereale
Database: MapMan bin assignment (PLAZA 5.0)
Identifier: 16.5.7.9
Parent bin: RNA processing > RNA modification > tRNA methylation

Genes assigned to this bin (3):
- GWHGASIY018530
- GWHGASIY018534
- GWHGASIY026661
